sorbitol biosynthesis II

Organism: Zea mays CML247
Source: MaizeGDB_E2P2_CML247 E2P2 pathway table (computationally predicted pathway/genome database)

Steps:
1. keto-D-fructose + D-glucopyranose => D-glucono-1,5-lactone + D-sorbitol (EC 1.1.99.28; 1.1.99.28-RXN)
   enzyme: glucose-fructose oxidoreductase, encoded by Zm00023ab097830
2. D-glucono-1,5-lactone + H2O => H+ + D-gluconate (EC 3.1.1.17; GLUCONOLACT-RXN; spontaneous)
   enzyme: gluconolactonase, encoded by Zm00023ab429820
3. ATP + D-gluconate => H+ + D-gluconate 6-phosphate + ADP (EC 2.7.1.12; GLUCONOKIN-RXN)
   enzyme: gluconokinase, encoded by Zm00023ab182580

Genes (3): Zm00023ab097830, Zm00023ab429820, Zm00023ab182580

Identifier: PWY-5530
Pathway class: Sorbitol Biosynthesis
Evidence in the reference record: computational

Summary (from the reference record of this pathway):
Summary from MetaCyc:

Sorbitol (D-glucitol) is a polyol found in many fruits (see D-sorbitol biosynthesis I). It is used commercially as a sweetener, humectant, texturizer, softener, and is a precursor of other products of commercial interest including vitamin C (see L-ascorbate biosynthesis III). It is produced by mainly chemical methods. The Gram-negative, fermentative, α-proteobacterium Zymomonas mobilis has been shown to biosynthesize sorbitol and gluconolactone from glucose and fructose in a one-step enzymatic reaction catalyzed by a unique enzyme, glucose-fructose oxidoreductase. This reaction has potential for the biotechnological production of sorbitol. Reviewed in and [PMID 15304760].

This reaction takes place in the periplasm. Periplasmic glucose and fructose are derived from sucrose in the environment via extracellular levan sucrase (LevU) and sucrase (invertase, InvB) secreted by this organism. Glucose and fructose enter the cell by a facilitated diffusion system. These extracellular enzymes allow Z. mobilis to utilize sucorse from sugar-rich plant saps, or honey as an energy source [PMID 10333527]. Reviewed in and [PMID 15304760].

Glucono-δ-lactone in the periplasm is converted to gluconate by a lactonase. Sorbitol and gluconate are transported into the cytosol via sorbitol and gluconate carriers. Sorbitol is not metabolized further. It accumulates in the cytosol and may serve as an osmoprotectant when the organism grows in environments of high external osmolarity created by high concentrations of sugars, such as in saps from dessicated plants (in [PMID 8002594] and reviewed in ). Gluconate is converted to 6-phosphogluconate, which enters the Entner-Doudoroff pathway, as shown by the pathway link. Pyruvate produced by this pathway, or by subsequent glycolytic reactions (see the pathway link in Entner-Doudoroff shunt) is fermented anaerobically to mainly ethanol and carbon dioxide (see pyruvate fermentation to ethanol II). Reviewed in and [PMID 15304760]. 

Glucose and fructose can also directly enter the cytosol via facilitators and are fermented anaerobically to mainly ethanol and carbon dioxide. Aerobically, acetaldehyde and acetate are also produced. Zymomonas mobilis is a source of biotechnologically produced ethanol (in [PMID 9805385]). Reviewed in and [PMID 15304760].
